One subsystem of AGORA2 Lachnospiraceae nov ERR1022272, a genome-scale metabolic model of Lachnospiraceae nov ERR1022272, version 2.01: 13 reactions and 18 genes.
Reactions are grouped by the subsystem they have in other AGORA2 strains.

1. Carbamoyl-Phosphate Synthase (Glutamine-Hydrolysing), EC 6.3.5.5
   2 ATP + L-glutamine + H2O + Bicarbonate → 2 ADP + Carbamoyl phosphate + L-glutamate + 2 H+ + phosphate  (cytoplasm)
   Genes: ERR1022272.contigs.RAST.CDS.2315 and ERR1022272.contigs.RAST.CDS.2316
   Rhea 18636; KEGG R00575; MetaNetX MNXR96485

2. aspartate carbamoyltransferase, EC 2.1.3.2
   L-aspartate + Carbamoyl phosphate → N-Carbamoyl-L-aspartate + H+ + phosphate  (cytoplasm)
   Genes: ERR1022272.contigs.RAST.CDS.2289 or ERR1022272.contigs.RAST.CDS.2290
   Rhea 20016; KEGG R01397; MetaNetX MNXR96080

3. Dihydroorotase, EC 3.5.2.3
   (S)-dihydroorotate + H2O ⇌ N-Carbamoyl-L-aspartate + H+  (cytoplasm)
   Genes: ERR1022272.contigs.RAST.CDS.1580
   Rhea 24299; KEGG R01993; MetaNetX MNXR97428

4. CTP Synthase (Glutamine), EC 6.3.4.2
   ATP + L-glutamine + H2O + UTP → ADP + CTP + L-glutamate + 2 H+ + phosphate  (cytoplasm)
   Genes: ERR1022272.contigs.RAST.CDS.1889
   Rhea 26429; KEGG R00573; MetaNetX MNXR96945

5. dihydoorotic acid dehydrogenase (quinone8), EC 1.3.5.2
   (S)-dihydroorotate + Ubiquinone-8 → Orotate + Ubiquinol-8  (cytoplasm)
   Genes: ERR1022272.contigs.RAST.CDS.3360 and ERR1022272.contigs.RAST.CDS.3359
   MetaNetX MNXR68704

6. Orotidine-5-phosphate pyrophosphate phosphoribosyltransferase, EC 2.4.2.10
   Orotate + 5-Phospho-alpha-D-ribose 1-diphosphate → Orotidine 5-phosphate + Diphosphate  (cytoplasm)
   Genes: ERR1022272.contigs.RAST.CDS.3358
   MetaNetX MNXR69599

7. Orotidine-5-Phosphate Decarboxylase, EC 4.1.1.23
   H+ + Orotidine 5-phosphate → CO2 + UMP  (cytoplasm)
   Genes: ERR1022272.contigs.RAST.CDS.3361
   Rhea 11599; KEGG R00965; MetaNetX MNXR102190

8. dihydroorotic acid (menaquinone-8), EC 1.3.5.2
   (S)-dihydroorotate + Menaquinone 8 → Menaquinol 8 + Orotate  (cytoplasm)
   Genes: ERR1022272.contigs.RAST.CDS.3360 and ERR1022272.contigs.RAST.CDS.3359
   MetaNetX MNXR26702

9. thymidine kinase GTPThymidine, EC 2.7.1.21
   GTP + Thymidine → dTMP + GDP + H+  (cytoplasm)

10. Uridine Kinase (ATP:Uridine), EC 2.7.1.213, 2.7.1.48
   ATP + Uridine → ADP + H+ + UMP  (cytoplasm)
   Genes: ERR1022272.contigs.RAST.CDS.2299
   KEGG R00964; MetaNetX MNXR105162

11. uridine kinase (GTP:Uridine), EC 2.7.1.48
   GTP + Uridine → GDP + H+ + UMP  (cytoplasm)
   Genes: ERR1022272.contigs.RAST.CDS.2299
   KEGG R00968; MetaNetX MNXR105163

12. uridine kinase (ITP:Uridine), EC 2.7.1.48
   ITP(3-) + Uridine → H+ + IDP(3-) + UMP  (cytoplasm)
   Genes: ERR1022272.contigs.RAST.CDS.2299
   KEGG R00970; MetaNetX MNXR105164

13. yUMP synthetase, EC 4.2.1.70
   alpha-D-Ribose 5-phosphate + uracil ⇌ H2O + Pseudouridine 5-phosphate  (cytoplasm)
   Genes: ((ERR1022272.contigs.RAST.CDS.1966 or ERR1022272.contigs.RAST.CDS.1176) and ERR1022272.contigs.RAST.CDS.693) or (ERR1022272.contigs.RAST.CDS.1817 and unknown genes and (ERR1022272.contigs.RAST.CDS.1916 or ERR1022272.contigs.RAST.CDS.2336) and ERR1022272.contigs.RAST.CDS.1822)
   MetaNetX MNXR70083

Genes: ERR1022272.contigs.RAST.CDS.2289, ERR1022272.contigs.RAST.CDS.2290, ERR1022272.contigs.RAST.CDS.2315, ERR1022272.contigs.RAST.CDS.2316, ERR1022272.contigs.RAST.CDS.1889, ERR1022272.contigs.RAST.CDS.3360, ERR1022272.contigs.RAST.CDS.3359, ERR1022272.contigs.RAST.CDS.1580, ERR1022272.contigs.RAST.CDS.3361, ERR1022272.contigs.RAST.CDS.3358, ERR1022272.contigs.RAST.CDS.2299, ERR1022272.contigs.RAST.CDS.1966, ERR1022272.contigs.RAST.CDS.1176, ERR1022272.contigs.RAST.CDS.693, ERR1022272.contigs.RAST.CDS.1817, ERR1022272.contigs.RAST.CDS.1916, ERR1022272.contigs.RAST.CDS.2336, ERR1022272.contigs.RAST.CDS.1822

Subsystem: Pyrimidine synthesis